L-valine biosynthesis in Ophiocordyceps polyrhachis-furcata BCC 54312

Class: Amino-acid biosynthesis. Proteins placed by automatic annotation (unreviewed entries).

Sub-pathway: L-valine from pyruvate
Step 1 of 4: acetolactate synthase (EC 2.2.1.6). Genes: L249_8637 (A0A367L6D7)
  2 pyruvate + H(+) = (2S)-2-acetolactate + CO2 [RHEA:25249]
Step 2 of 4: ketol-acid reductoisomerase (NADP(+)) (EC 1.1.1.86); ketol-acid reductoisomerase [NAD(P)(+)] (EC 1.1.1.383). Genes: L249_1571 (A0A367L4A0)
  (2R)-2,3-dihydroxy-3-methylbutanoate + NADP(+) = (2S)-2-acetolactate + NADPH + H(+) [RHEA:22068]
  (2R,3R)-2,3-dihydroxy-3-methylpentanoate + NADP(+) = (S)-2-ethyl-2-hydroxy-3-oxobutanoate + NADPH + H(+) [RHEA:13493]
Step 3 of 4: dihydroxy-acid dehydratase (EC 4.2.1.9). Genes: L249_2489 (A0A367LN71), L249_1813 (A0A367LP26)
  (2R,3R)-2,3-dihydroxy-3-methylpentanoate = (S)-3-methyl-2-oxopentanoate + H2O [RHEA:27694]
  (2R)-2,3-dihydroxy-3-methylbutanoate = 3-methyl-2-oxobutanoate + H2O [RHEA:24809]

Not placed at a step:
Other members. Genes: L249_1863 (A0A367LRS0)
